Organism: Oryza brachyantha
Source: MapMan bin assignment (PLAZA 5.0)

Genes assigned to this bin (1):
- OB01G18870

MapMan bin: Nutrient uptake > nitrogen assimilation > nitrate uptake system > nitrate-CPK-NLP signalling network > transcription factor (NLP6/7)
Identifier: 25.1.2.4.2
Parent bin: Nutrient uptake > nitrogen assimilation > nitrate uptake system > nitrate-CPK-NLP signalling network
